Organism: Marchantia polymorpha
Source: MapMan bin assignment (PLAZA 5.0)

Genes assigned to this bin (1):
- Mapoly0033s0116

MapMan bin: External stimuli response > pathogen > defense mechanisms > systemic acquired resistance (SAR) > pipecolic acid metabolism > cyclodeaminase (SARD4)
Identifier: 26.9.3.1.5.2
Parent bin: External stimuli response > pathogen > defense mechanisms > systemic acquired resistance (SAR) > pipecolic acid metabolism
